Organism: Mus musculus (translated from human by orthology)

Regulation collected from pathway and interaction resources:
Ar (Androgen receptor) regulates transcription of [this gene product] [HTRIdb; PMID 20610535]
Esr1 (Estrogen receptor) regulates transcription of [this gene product] [HTRIdb; PMID 18414489]

Target: Ostc
Identifier: Q78XF5
Protein name: Oligosaccharyltransferase complex subunit OSTC